Clusters of the STRING functional association network
Organism: Nicotiana tabacum

Fatty acid beta-oxidation, and Beta oxidation of butanoyl-CoA to acetyl-CoA: LOC107759031, LOC107762894, LOC107764289, LOC107766180, LOC107770112, LOC107770800, LOC107770901, LOC107771125, LOC107771533, LOC107773136, LOC107778894, LOC107779031, LOC107779741, LOC107781501, LOC107781819, LOC107781883, LOC107783788, LOC107783928, LOC107783887, LOC107785996, LOC107786400, LOC107792420, LOC107793343, LOC107794207, LOC107795144, LOC107797268, LOC107797603, LOC107797923, LOC107798113, LOC107798726, LOC107799624, LOC107802374, LOC107802869, LOC107803334, LOC107805198, LOC107806817, LOC107812035, LOC107813729, LOC107813755, LOC107816070, LOC107819057, LOC107819092, LOC107821763, LOC107823313, LOC107824491, LOC107825779, LOC107825912, LOC107827283, LOC107827551, LOC107828149, LOC107830022, LOC107831676, AACT2, AACT1
Fatty acid beta-oxidation: LOC107759031, LOC107762894, LOC107764289, LOC107766180, LOC107770112, LOC107770800, LOC107770901, LOC107771125, LOC107773136, LOC107778894, LOC107779741, LOC107781819, LOC107781883, LOC107783788, LOC107783928, LOC107783887, LOC107785996, LOC107786400, LOC107793343, LOC107794207, LOC107795144, LOC107797268, LOC107797603, LOC107798113, LOC107798726, LOC107799624, LOC107802374, LOC107802869, LOC107803334, LOC107805198, LOC107806817, LOC107812035, LOC107813729, LOC107813755, LOC107816070, LOC107819057, LOC107819092, LOC107821763, LOC107823313, LOC107824491, LOC107825779, LOC107825912, LOC107827283, LOC107827551, LOC107828149, LOC107830022, LOC107831676, AACT2, AACT1
Fatty acid beta-oxidation: LOC107762894, LOC107764289, LOC107766180, LOC107770112, LOC107770800, LOC107770901, LOC107771125, LOC107773136, LOC107779741, LOC107781819, LOC107781883, LOC107783887, LOC107785996, LOC107786400, LOC107793343, LOC107794207, LOC107795144, LOC107797268, LOC107797603, LOC107798113, LOC107798726, LOC107799624, LOC107802374, LOC107802869, LOC107803334, LOC107805198, LOC107806817, LOC107812035, LOC107813729, LOC107813755, LOC107816070, LOC107819057, LOC107819092, LOC107821763, LOC107823313, LOC107824491, LOC107825779, LOC107827283, LOC107827551, LOC107828149, LOC107830022, LOC107831676, AACT2, AACT1
Fatty acid beta-oxidation: LOC107762894, LOC107764289, LOC107766180, LOC107770112, LOC107770800, LOC107770901, LOC107771125, LOC107779741, LOC107781819, LOC107781883, LOC107783887, LOC107785996, LOC107786400, LOC107793343, LOC107794207, LOC107795144, LOC107797268, LOC107798726, LOC107802869, LOC107803334, LOC107805198, LOC107806817, LOC107812035, LOC107813755, LOC107819057, LOC107821763, LOC107823313, LOC107824491, LOC107825779, LOC107827551, LOC107828149, LOC107830022, LOC107831676, AACT2, AACT1
3-hydroxyacyl-CoA dehydrogenase, NAD binding, and Acyl-CoA dehydrogenase-like, C-terminal: LOC107762894, LOC107764289, LOC107766180, LOC107770112, LOC107770901, LOC107771125, LOC107781819, LOC107781883, LOC107783887, LOC107785996, LOC107786400, LOC107793343, LOC107797268, LOC107798726, LOC107802869, LOC107803334, LOC107805198, LOC107806817, LOC107812035, LOC107813755, LOC107821763, LOC107823313, LOC107824491, LOC107825779, LOC107827551, LOC107828149, LOC107830022, LOC107831676, AACT2, AACT1
3-hydroxyacyl-CoA dehydrogenase, NAD binding, and Acyl-CoA dehydrogenase-like, C-terminal: LOC107764289, LOC107766180, LOC107770901, LOC107771125, LOC107781819, LOC107781883, LOC107783887, LOC107785996, LOC107786400, LOC107793343, LOC107797268, LOC107802869, LOC107803334, LOC107806817, LOC107812035, LOC107821763, LOC107823313, LOC107824491, LOC107825779, LOC107827551, LOC107828149, LOC107830022, LOC107831676, AACT2, AACT1
3-hydroxyacyl-CoA dehydrogenase, NAD binding, and Acyl-CoA dehydrogenase, middle domain: LOC107764289, LOC107766180, LOC107770901, LOC107781819, LOC107781883, LOC107783887, LOC107793343, LOC107797268, LOC107802869, LOC107806817, LOC107821763, LOC107823313, LOC107827551, LOC107828149, LOC107830022, AACT2, AACT1
Mixed, incl. Beta oxidation of butanoyl-CoA to acetyl-CoA, and Acyl-CoA dehydrogenase family member 10/11, N-terminal: LOC107764289, LOC107766180, LOC107770901, LOC107781883, LOC107802869, LOC107806817, LOC107821763, LOC107823313, LOC107827551, AACT2, AACT1
Acyl-CoA dehydrogenase family member 10/11, N-terminal, and Beta oxidation of butanoyl-CoA to acetyl-CoA: LOC107764289, LOC107781883, LOC107802869, LOC107806817, LOC107823313, AACT2
Mixed, incl. SCP2 sterol-binding domain, and 5(3)-deoxyribonucleotidase: LOC107797603, LOC107799624, LOC107802374, LOC107816070, LOC107827283
Mixed, incl. SCP2 sterol-binding domain, and 3R-hydroxyacyl-CoA dehydratase activity: LOC107759031, LOC107778894, LOC107783788, LOC107783928, LOC107825912
Leucine catabolic process, and Enoyl-CoA hydratase, C-terminal: LOC107760662, LOC107766932, LOC107769197, LOC107776091, LOC107782183, LOC107782261, LOC107784199, LOC107796067, LOC107796243, LOC107816158, LOC107826219, LOC107827047, LOC107832586
HMG-CoA lyase, and Enoyl-CoA hydratase, C-terminal: LOC107760662, LOC107766932, LOC107769197, LOC107796243, LOC107816158, LOC107832586
methylcrotonoyl-CoA carboxylase activity, and Isovaleryl-CoA dehydrogenase: LOC107776091, LOC107782183, LOC107782261, LOC107784199, LOC107796067, LOC107826219
Electron transfer flavoprotein, alpha/beta-subunit, N-terminal, and Electron transfer flavoprotein-ubiquinone oxidoreductase: LOC107763455, LOC107772731, LOC107781581, LOC107785126, LOC107785489, LOC107803061, LOC107814851, LOC107815948, LOC107819913, LOC107826001
Electron transfer flavoprotein-ubiquinone oxidoreductase, and Electron transfer flavoprotein, alpha/beta-subunit, N-terminal: LOC107785126, LOC107803061, LOC107814851, LOC107815948, LOC107826001
o-succinylbenzoate-CoA ligase activity, and 1,4-Dihydroxy-2-naphthoyl-CoA synthase, MenB: LOC107766707, LOC107787165, LOC107788339, LOC107791485, LOC107822271
Mixed, incl. Acetate metabolic process, and Limonene and pinene degradation: LOC107763644, LOC107763835, LOC107766867, LOC107769579, LOC107771448, LOC107773513, LOC107776974, LOC107778120, LOC107782067, LOC107783944, LOC107787646, LOC107791229, LOC107791370, LOC107791373, LOC107794974, LOC107797234, LOC107799297, LOC107801292, LOC107801557, LOC107802760, LOC107803383, LOC107806620, LOC107806807, LOC107807770, LOC107809019, LOC107813802, LOC107815286, LOC107818723, LOC107819482, LOC107825941, LOC107825954, LOC107826681, LOC107827733, LOC107828015, LOC107829225, LOC107829481
Acetate metabolic process, and Aldehyde dehydrogenase family: LOC107763644, LOC107763835, LOC107766867, LOC107769579, LOC107773513, LOC107778120, LOC107783944, LOC107787646, LOC107791229, LOC107791370, LOC107791373, LOC107794974, LOC107797234, LOC107799297, LOC107801557, LOC107802760, LOC107803383, LOC107806620, LOC107806807, LOC107809019, LOC107813802, LOC107818723, LOC107825941, LOC107825954, LOC107826681, LOC107827733, LOC107829225, LOC107829481
Mixed, incl. Limonene and pinene degradation, and 3-hydroxyisobutyrate dehydrogenase: LOC107766867, LOC107773513, LOC107778120, LOC107791370, LOC107794974, LOC107797234, LOC107799297, LOC107802760, LOC107803383, LOC107813802, LOC107825954, LOC107827733, LOC107829481
Mixed, incl. 3-hydroxyisobutyrate dehydrogenase, and Thymine catabolic process: LOC107773513, LOC107778120, LOC107791370, LOC107799297, LOC107802760, LOC107813802, LOC107829481
Acetate metabolic process, and Malonyl-CoA decarboxylase: LOC107763644, LOC107763835, LOC107787646, LOC107791229, LOC107791373, LOC107801557, LOC107806620, LOC107806807, LOC107809019, LOC107818723, LOC107825941, LOC107826681, LOC107829225
Malonyl-CoA decarboxylase, and Acetate-CoA ligase: LOC107791373, LOC107806620, LOC107818723, LOC107825941, LOC107826681, LOC107829225
Acetyl-CoA carboxylase, alpha subunit, and Malonate catabolic process: accD, LOC107773712, LOC107784825, LOC107785788, LOC107788710, LOC107789406, LOC107800203, LOC107812885, LOC107826042, LOC107826689
acetyl-CoA carboxylase complex: accD, LOC107784825, LOC107785788, LOC107788710, LOC107826689
Mixed, incl. FMN-dependent alpha-hydroxy acid dehydrogenase, active site, and Choline metabolic process: BADH2, LOC107761798, LOC107762182, LOC107765918, LOC107767654, LOC107772908, LOC107774718, LOC107777564, LOC107777659, LOC107778119, LOC107778416, LOC107781013, LOC107781829, LOC107782340, LOC107782625, LOC107783419, LOC107784251, LOC107787412, LOC107795700, LOC107799508, LOC107805240, LOC107805215, LOC107806351, LOC107806358, LOC107808299, LOC107809819, LOC107809920, LOC107809921, LOC107811392, LOC107813857, LOC107814858, LOC107817582, LOC107818961, LOC107819371, LOC107825460, LOC107826106, LOC107826360, LOC107828227, LOC107829652, LOC107829867, LOC107831828, LOC107832401, cat1, cat3, CAT-1
Mixed, incl. FMN-dependent alpha-hydroxy acid dehydrogenase, active site, and Catalase activity: LOC107761798, LOC107762182, LOC107765918, LOC107767654, LOC107774718, LOC107777564, LOC107777659, LOC107778119, LOC107778416, LOC107781013, LOC107781829, LOC107783419, LOC107787412, LOC107795700, LOC107799508, LOC107805240, LOC107805215, LOC107806358, LOC107808299, LOC107809819, LOC107809920, LOC107809921, LOC107813857, LOC107817582, LOC107818961, LOC107819371, LOC107825460, LOC107826360, LOC107828227, LOC107829652, LOC107829867, LOC107831828, LOC107832401, cat1, cat3, CAT-1
Mixed, incl. Isocitrate lyase, and FMN-dependent alpha-hydroxy acid dehydrogenase, active site: LOC107761798, LOC107762182, LOC107765918, LOC107777564, LOC107778119, LOC107778416, LOC107783419, LOC107787412, LOC107795700, LOC107799508, LOC107806358, LOC107809920, LOC107813857, LOC107817582, LOC107818961, LOC107819371, LOC107828227, LOC107829652, LOC107829867, LOC107831828, LOC107832401
Glyoxylate reductase activity, and Isocitrate lyase: LOC107761798, LOC107762182, LOC107765918, LOC107777564, LOC107778119, LOC107778416, LOC107783419, LOC107787412, LOC107795700, LOC107799508, LOC107806358, LOC107817582, LOC107819371, LOC107828227, LOC107829652, LOC107832401
3-hydroxyisobutyrate dehydrogenase-like, NAD-binding domain, and Hydroxypyruvate reductase activity: LOC107777564, LOC107778119, LOC107778416, LOC107783419, LOC107795700, LOC107819371, LOC107832401
Mixed, incl. Isocitrate lyase, and Malate synthase: LOC107761798, LOC107765918, LOC107806358, LOC107817582, LOC107828227, LOC107829652
Catalase activity, and FMN-dependent alpha-hydroxy acid dehydrogenase, active site: LOC107767654, LOC107781013, LOC107781829, LOC107805240, LOC107805215, LOC107808299, LOC107809819, LOC107809921, LOC107825460, LOC107826360, cat3
TPP-binding domain containing protein HACL1-like, and Isocitrate lyase family: LOC107767654, LOC107781829, LOC107809819, LOC107809921, LOC107825460
Choline metabolic process: BADH2, LOC107772908, LOC107784251, LOC107806351, LOC107811392, LOC107826106
Mixed, incl. NADPH:quinone reductase activity, and Haem-binding uptake, Tiki superfamily, ChaN: LOC107764337, LOC107773596, LOC107779087, LOC107789385, LOC107794056, LOC107794055, LOC107811146, LOC107823290, LOC107828250, LOC107830043, LOC107832409
Haem-binding uptake, Tiki superfamily, ChaN, and Quinone oxidoreductase/zeta-crystallin, conserved site: LOC107764337, LOC107789385, LOC107811146, LOC107828250, LOC107830043, LOC107832409
Biotin metabolism, and Fatty acid desaturase, type 2: LOC107759958, LOC107760944, LOC107761555, LOC107762320, LOC107762659, LOC107763810, LOC107764303, LOC107764635, LOC107767494, LOC107767758, LOC107769328, LOC107770582, LOC107773319, LOC107774081, LOC107774143, LOC107774170, LOC107774635, LOC107775639, LOC107775757, LOC107777846, LOC107777747, LOC107777990, LOC107779793, LOC107781379, LOC107784232, LOC107785228, LOC107787149, LOC107788261, LOC107789011, LOC107790362, LOC107790638, LOC107792048, LOC107798358, LOC107798520, LOC107798854, LOC107803192, LOC107805007, LOC107805249, LOC107805775, LOC107806266, LOC107807467, LOC107809441, LOC107811394, LOC107815106, LOC107815403, LOC107817030, LOC107821128, LOC107822012, LOC107822543, LOC107829908, LOC107829909, LOC107830509, LOC107830822, KAR, KAS, TE, enr-T2
Biotin metabolism, and Beta-ketoacyl-acyl-carrier-protein synthase III activity: LOC107759958, LOC107760944, LOC107761555, LOC107762659, LOC107763810, LOC107764303, LOC107764635, LOC107767494, LOC107767758, LOC107770582, LOC107773319, LOC107774081, LOC107774143, LOC107775639, LOC107775757, LOC107777846, LOC107779793, LOC107784232, LOC107787149, LOC107788261, LOC107789011, LOC107790362, LOC107792048, LOC107798358, LOC107803192, LOC107805007, LOC107805249, LOC107805775, LOC107806266, LOC107807467, LOC107811394, LOC107815106, LOC107815403, LOC107817030, LOC107821128, LOC107822012, LOC107822543, LOC107829908, LOC107829909, LOC107830509, KAR, KAS
Biotin metabolism, and Beta-ketoacyl-[acyl-carrier-protein] synthase III, N-terminal: LOC107759958, LOC107761555, LOC107762659, LOC107763810, LOC107764303, LOC107764635, LOC107767494, LOC107767758, LOC107770582, LOC107774081, LOC107775757, LOC107777846, LOC107784232, LOC107787149, LOC107788261, LOC107790362, LOC107792048, LOC107798358, LOC107803192, LOC107805007, LOC107805249, LOC107811394, LOC107815106, LOC107815403, LOC107821128, LOC107822012, LOC107822543, LOC107829908, LOC107829909, LOC107830509, KAR, KAS
Biotin metabolism, and Beta-ketoacyl-[acyl-carrier-protein] synthase III, N-terminal: LOC107759958, LOC107761555, LOC107762659, LOC107763810, LOC107764635, LOC107767494, LOC107767758, LOC107774081, LOC107775757, LOC107777846, LOC107784232, LOC107787149, LOC107788261, LOC107790362, LOC107792048, LOC107798358, LOC107803192, LOC107805007, LOC107815403, LOC107821128, LOC107822543, LOC107829908, LOC107829909, LOC107830509, KAR, KAS
